Organism: Chondrus crispus
Source: MapMan bin assignment (Mercator4 X4, Ensembl Plants 39)

Genes assigned to this bin (1):
- CHC_T00009001001 (Kinesin-like)

MapMan bin: Cytoskeleton > microtubular network > Kinesin microtubule-based motor protein activities > Kinesin-13 motor protein
Identifier: 20.1.3.11
Parent bin: Cytoskeleton > microtubular network > Kinesin microtubule-based motor protein activities
